A KEGG organism pathway
Organism: Tistrella mobilis (Prokaryotes > Bacteria > Alphaproteobacteria > Tistrella)
The steps and any description are KEGG's general ones. This genome's genes are matched to them by orthology.

## Reaction sequence 1
1) Pimeloyl-[acyl-carrier protein] => 8-Amino-7-oxononanoate. Pimeloyl-[acyl-carrier protein] + L-Alanine <=> 8-Amino-7-oxononanoate + Acyl-carrier protein + CO2 (R10124, EC 2.3.1.47). Catalysed by 8-amino-7-oxononanoate synthase: TMO_0427.
2) New starting compound: Pimeloyl-CoA => 8-Amino-7-oxononanoate. Pimeloyl-CoA + L-Alanine <=> 8-Amino-7-oxononanoate + CoA + CO2 (R03210, EC 2.3.1.47). Catalysed by 8-amino-7-oxononanoate synthase: TMO_0427.
3) 8-Amino-7-oxononanoate => 7,8-Diaminononanoate. S-Adenosyl-L-methionine + 8-Amino-7-oxononanoate <=> S-Adenosyl-4-methylthio-2-oxobutanoate + 7,8-Diaminononanoate (R03231, EC 2.6.1.62). Catalysed by adenosylmethionine---8-amino-7-oxononanoate aminotransferase: bioA (TMO_0425).
4) 7,8-Diaminononanoate => Dethiobiotin. ATP + 7,8-Diaminononanoate + CO2 <=> ADP + Orthophosphate + Dethiobiotin (R03182, EC 6.3.3.3). Catalysed by dethiobiotin synthetase: bioD (TMO_0426).
5) Dethiobiotin => Biotin. Dethiobiotin + Sulfur donor + 2 S-Adenosyl-L-methionine + 2 e- + 2 H+ <=> Biotin + 2 L-Methionine + 2 5'-Deoxyadenosine (R01078, EC 2.8.1.6). Catalysed by biotin synthase: bioB (TMO_0428).

## Reaction sequence 2 (genes listed for only part of it)
1) Malonyl-[acyl-carrier protein] => Malonyl-[acp] methyl ester. Reaction R09543. No gene is listed for this step.
2) Malonyl-[acp] methyl ester => 3-Ketoglutaryl-[acp] methyl ester. Malonyl-[acp] methyl ester + Malonyl-[acyl-carrier protein] <=> 3-Ketoglutaryl-[acp] methyl ester + CO2 + Acyl-carrier protein (R10115, EC 2.3.1.179). Catalysed by 3-oxoacyl-[acyl-carrier-protein] synthase II: fabF (TMO_0490), fabF (TMO_1543), fabF (TMO_1863).
3) 3-Ketoglutaryl-[acp] methyl ester => 3-Hydroxyglutaryl-[acp] methyl ester. 3-Ketoglutaryl-[acp] methyl ester + NADPH + H+ <=> 3-Hydroxyglutaryl-[acp] methyl ester + NADP+ (R10116, EC 1.1.1.100). Catalysed by 3-oxoacyl-[acyl-carrier protein] reductase: fabG (TMO_0600), TMO_0978, nodG (TMO_1865), fabG (TMO_2839), fabG (TMO_3257), TMO_c0537, TMO_c0839.
4) 3-Hydroxyglutaryl-[acp] methyl ester => Enoylglutaryl-[acp] methyl ester. 3-Hydroxyglutaryl-[acp] methyl ester <=> Enoylglutaryl-[acp] methyl ester + H2O (R10117, EC 4.2.1.59). Catalysed by 3-hydroxyacyl-[acyl-carrier-protein] dehydratase: fabZ (TMO_1771).
5) Enoylglutaryl-[acp] methyl ester => Glutaryl-[acp] methyl ester. Enoylglutaryl-[acp] methyl ester + NADPH + H+ <=> Glutaryl-[acp] methyl ester + NADP+ (R10118, EC 1.3.1.10). Catalysed by enoyl-[acyl-carrier protein] reductase I: TMO_0984, TMO_2256.
6) Glutaryl-[acp] methyl ester => 3-Ketopimeloyl-[acp] methyl ester. Glutaryl-[acp] methyl ester + Malonyl-[acyl-carrier protein] <=> 3-Ketopimeloyl-[acp] methyl ester + CO2 + Acyl-carrier protein (R10119, EC 2.3.1.179). Catalysed by 3-oxoacyl-[acyl-carrier-protein] synthase II: fabF.
7) 3-Ketopimeloyl-[acp] methyl ester => 3-Hydroxypimeloyl-[acp] methyl ester. 3-Ketopimeloyl-[acp] methyl ester + NADPH + H+ <=> 3-Hydroxypimeloyl-[acp] methyl ester + NADP+ (R10120, EC 1.1.1.100). Catalysed by 3-oxoacyl-[acyl-carrier protein] reductase: fabG, TMO_0978, nodG, TMO_c0537, TMO_c0839.
8) 3-Hydroxypimeloyl-[acp] methyl ester => Enoylpimeloyl-[acp] methyl ester. 3-Hydroxypimeloyl-[acp] methyl ester <=> Enoylpimeloyl-[acp] methyl ester + H2O (R10121, EC 4.2.1.59). Catalysed by 3-hydroxyacyl-[acyl-carrier-protein] dehydratase: fabZ.
9) Enoylpimeloyl-[acp] methyl ester => Pimeloyl-[acyl-carrier protein] methyl ester. Enoylpimeloyl-[acp] methyl ester + NADPH + H+ <=> Pimeloyl-[acyl-carrier protein] methyl ester + NADP+ (R10122, EC 1.3.1.10). Catalysed by enoyl-[acyl-carrier protein] reductase I: TMO_0984, TMO_2256.
10) Pimeloyl-[acyl-carrier protein] methyl ester => Pimeloyl-[acyl-carrier protein]. Reaction R09725. No gene is listed for this step.

## Further reactions
- 8-Amino-7-(carboxyamino)nonanoate => Dethiobiotin. 8-Amino-7-(carboxyamino)nonanoate + ATP <=> Dethiobiotin + ADP + Orthophosphate (R12934, EC 6.3.3.3). Catalysed by dethiobiotin synthetase: bioD.
- Biotin => Biotinyl-5'-AMP. ATP + Biotin <=> Diphosphate + Biotinyl-5'-AMP (R01074, EC 6.3.4.15). Catalysed by BirA family transcriptional regulator, biotin operon repressor / biotin---[acetyl-CoA-carboxylase] ligase: TMO_1964.
- Biotinyl-5'-AMP => Holo-[carboxylase]. Biotinyl-5'-AMP + Apo-[carboxylase] <=> AMP + Holo-[carboxylase] (R05145, EC 6.3.4.15). Catalysed by BirA family transcriptional regulator, biotin operon repressor / biotin---[acetyl-CoA-carboxylase] ligase: TMO_1964.
- Biotin sulfoxide => Biotin. Biotin sulfoxide + NADPH + H+ <=> Biotin + NADP+ + H2O (R10127, EC 1.-.-.-). Catalysed by biotin/methionine sulfoxide reductase: TMO_1422, TMO_2652.

The pathway described above: Biotin metabolism - Tistrella mobilis
KEGG pathway tmo00780
Class: Metabolism > Metabolism of cofactors and vitamins

Biotin (vitamin H or vitamin B7) is the essential cofactor of biotin-dependent carboxylases, such as pyruvate carboxylase and acetyl-CoA carboxylase. Mammals cannot synthesize biotin, while in bacteria, fungi, and plants it is synthesized from pimelate thioester through different pathways. In E. coli and many organisms, pimelate thioester is derived from malonyl-ACP. The pathway starts with the methylation to malonyl-ACP methyl ester, followed by the fatty acid chain elongation cycle to form pimeloyl-ACP methyl ester, which is then demethylated to form pimeloyl-ACP. Pimeloyl-ACP is converted to biotin through the final four steps in the biotin bicyclic ring assembly, which are conserved among biotin-producing organisms. In B. subtilis, biotin is derived from pimeloyl-ACP formed by oxidative cleavage of long-chain acyl-ACPs. Some bacteria synthesize biotin from pimeloyl-CoA derived from pimelate. Biotin is covalently attached to biotin-dependent carboxylase by biotin protein ligase, also known as holocarboxylase synthase in mammals, to form an active holocarboxylase. After degradation of the biotinylated carboxylase into biocytin, it is further degraded by biotinidase to release free biotin, which is recycled in holocarboxylase synthesis. Biotin is catabolized by beta-oxidation of the valeric acid side chain or oxidation of sulfur in the heterocyclic ring.

## Modules complete in this genome
- Biotin biosynthesis, pimeloyl-ACP/CoA => biotin (M00123)
